Organism: Cyanidioschyzon merolae

Inferred computationally, by protein orthology, from the curated rice pathway; names of forms and residue numbers follow that pathway's proteins.

Steps (the source gives no order):

1. Conversion of ornithine to glutamate g-semialdehyde
Equation: L-Orn + 2OG → L-Glu5S + L-Glu
Compartment: mitochondrial matrix
Catalyst: CYME_CML323C, L-ornithine transaminase activity (EC 2.6.1.13)
Where:
  L-Orn = L-ornithinium(1+)
  2OG = 2-oxoglutarate(2-)
  L-Glu5S = L-glutamic 5-semialdehyde zwitterion
  L-Glu = L-glutamate(1-)

2. Conversion of P5C to L-Pro
Equation: 1PYR-5COOH + NAD(P)H + H+ → L-Pro + NAD(P)+
Compartment: cytosol
Catalyst: CYME_CMI158C, pyrroline-5-carboxylate reductase activity (EC 1.5.1.2)
Where:
  1PYR-5COOH = (S)-1-pyrroline-5-carboxylate
  L-Pro = L-proline zwitterion

Participating genes (2): CYME_CMI158C, CYME_CML323C

Pathway: Arginine degradation
Plant Reactome R-CME-1119289; GO: obsolete L-arginine catabolic process to proline via ornithine (GO:0010121)

Parent pathway: Amino acid biosynthesis